Organism: Dokdonella koreensis DS-123, genome GCF_001632775.1 (Gammaproteobacteria); 9 of 12 orthologous groups of one pathway present.

- ArgA, N-acetylglutamate synthase (COG1246; EC 2.3.1.1): I596_RS01725 (WP_067643279.1, 149 aa), I596_RS12875 (WP_067648641.1, 153 aa)
  L-glutamate + acetyl-CoA = N-acetyl-L-glutamate + CoA + H(+)
- ArgC, N-acetyl-gamma-glutamylphosphate reductase (COG0002; EC 1.2.1.38): I596_RS10125 (WP_067647259.1, 316 aa)
  N-acetyl-L-glutamate 5-semialdehyde + phosphate + NADP(+) = N-acetyl-L-glutamyl 5-phosphate + NADPH + H(+)
- ArgD, Acetylornithine aminotransferase (COG4992; EC 2.6.1.11;EC 2.6.1.17): I596_RS03960 (WP_067644515.1, 412 aa), I596_RS14990 (WP_067649693.1, 502 aa)
  N(2)-acetyl-L-ornithine + 2-oxoglutarate = N-acetyl-L-glutamate 5-semialdehyde + L-glutamate; N-succinyl-(2S,6S)-2,6-diaminopimelate + 2-oxoglutarate = (S)-2-succinylamino-6-oxoheptanedioate + L-glutamate
- ArgE, Acetylornithine deacetylase (COG0624; EC 3.5.1.16): I596_RS09060 (WP_067646713.1, 378 aa), I596_RS09615 (WP_067647009.1, 492 aa), I596_RS10140 (WP_067647268.1, 366 aa)
  N(2)-acetyl-L-ornithine + H2O = L-ornithine + acetate
- CarA, Carbamoylphosphate synthase small subunit (COG0505; EC 6.3.5.5): I596_RS07500 (WP_067645989.1, 379 aa)
  hydrogencarbonate + L-glutamine + 2 ATP + H2O = carbamoyl phosphate + L-glutamate + 2 ADP + phosphate + 2 H(+)
- CarB, Carbamoylphosphate synthase large subunit (COG0458; EC 6.3.5.5): I596_RS07510 (WP_067645993.1, 1074 aa)
  hydrogencarbonate + L-glutamine + 2 ATP + H2O = carbamoyl phosphate + L-glutamate + 2 ADP + phosphate + 2 H(+)
- ArgF, Ornithine carbamoyltransferase (COG0078; EC 2.1.3.3): I596_RS10160 (WP_067647280.1, 336 aa)
  carbamoyl phosphate + L-ornithine = L-citrulline + phosphate + H(+)
- ArgG, Argininosuccinate synthase (COG0137; EC 6.3.4.5): I596_RS10145 (WP_067647271.1, 400 aa)
  L-citrulline + L-aspartate + ATP = 2-(N(omega)-L-arginino)succinate + AMP + diphosphate + H(+)
- ArgH, Argininosuccinate lyase (COG0165; EC 4.3.2.1): I596_RS10120 (WP_067651730.1, 428 aa)
  2-(N(omega)-L-arginino)succinate = fumarate + L-arginine
Not found in this genome: ArgJ (COG1364), ArgB (COG0548), ArgD (COG0160)

Pathway or system: Arginine biosynthesis.
